# Lipid metabolism > glycerolipid biosynthesis > phosphatidate > endoplasmic reticulum phosphatidate biosynthesis > glycerol-3-phosphate acyltransferase (GPAT9)

Organism: Solanum tuberosum
Source: MapMan bin assignment (PLAZA 5.0)

Genes assigned to this bin (2):
- PGSC0003DMG400018636
- LOC102587238 (glycerol-3-phosphate acyltransferase 3)

Identifier: 5.2.1.2.3
Parent bin: Lipid metabolism > glycerolipid biosynthesis > phosphatidate > endoplasmic reticulum phosphatidate biosynthesis
